Organism: Acer truncatum
Source: MapMan bin assignment (PLAZA 5.0)

Genes assigned to this bin (3):
- Atru.chr13.1763
- Atru.chr13.494
- Atru.chr6.1642

MapMan bin: Nucleotide metabolism > deoxynucleotides > catabolism > deoxyuridine triphosphatase (DUT)
Identifier: 6.3.3.2
Parent bin: Nucleotide metabolism > deoxynucleotides > catabolism
